A KEGG organism pathway
Organism: Thermococcus sibiricus (Prokaryotes > Archaea > Methanobacteriota > Thermococcus)
Genes are placed on KEGG's reference pathway by orthology. The organism may not use every step.

Genes:
* TSIB_1561: elongation factor 1-alpha [K03231]
* TSIB_0265: 60S ribosomal export protein NMD3 [K07562]

Name of this pathway: Nucleocytoplasmic transport - Thermococcus sibiricus
KEGG pathway tsi03013
Class: Genetic Information Processing > Translation

The exchange of molecules between the nucleus and cytoplasm is mediated through nuclear pore complexes (NPCs) embedded in the nuclear envelope. The NPC is composed of highly conserved, distinct structural modules: the inner pore ring, the cytoplasmic and nuclear rings as well as the cytoplasmic filaments and the nuclear basket. Nuclear transport receptors (e.g. importins and exportins) mediate translocation of cargos through the NPC. Cargo proteins harbouring a nuclear export signal (NES) bind to exportins and Ran-GTP to form an export complex in the nucleoplasm. Nuclear export of bulk mRNA is provided by the non-karyopherin transport proteins TAP-p15 in a Ran-GTP-independent manner. Several EJC factors are known to function in mRNA export.
